Aory_draft (panAsp-GEM): Steroid biosynthesis
Organism: Aspergillus oryzae
30 reactions and 15 genes.

- 2 2-trans,6-trans-farnesyl diphosphate + NADPH => 2 diphosphate + squalene + NADP(+) in the cytosol. Squalene synthase (EC 2.5.1.21), encoded by AO090026000498.
- oxygen + squalene + NADP(+) => NADPH + (S)-2,3-epoxysqualene in the cytosol. Squalene monooxygenase (EC 1.14.99.7), encoded by AO090012000953.
- (S)-2,3-epoxysqualene => lanosterol in the cytosol. Oxidosqualene lanosterol cyclase (EC 5.4.99.7), encoded by AO090038000632.
- lanosterol [cytosol] + oxygen [cytosol] + FADH2 [mitochondrion] => 4,4-dimethylcholesta-8,14,24-trienol [cytosol] + FAD [mitochondrion]. Sterol 14-demethylase (EC 1.14.13.70), encoded by AO090038000342.
- 4,4-dimethylcholesta-8,14,24-trienol + NADPH => 14-demethyllanosterol + NADP(+) in the cytosol. C-14 sterol reductase (EC 1.3.1.70), encoded by AO090023000685.
- 14-demethyllanosterol + 3 oxygen => intermediate methylzymosterol I in the cytosol. C-4 methyl sterol oxidase (EC 1.14.13.72), encoded by AO090003001475.
- intermediate methylzymosterol I => CO2 + intermediate methylzymosterol II in the cytosol. C-3 sterol dehydrogenase (EC 1.1.1.170), encoded by AO090001000101.
- intermediate methylzymosterol II + NADPH => 4alpha-methylzymosterol + NADP(+) in the cytosol. C-3 sterol keto reductase (EC 1.1.1.270), encoded by AO090038000241.
- 4alpha-methylzymosterol + 3 oxygen => intermediate zymosterol I in the cytosol. C-4 methyl sterol oxidase (EC 1.14.13.72), encoded by AO090003001475.
- intermediate zymosterol I => CO2 + intermediate zymosterol II in the cytosol. C-3 sterol dehydrogenase (EC 1.1.1.170), encoded by AO090001000101.
- intermediate zymosterol II + NADPH => zymosterol + NADP(+) in the cytosol. C-3 sterol keto reductase (EC 1.1.1.270), encoded by AO090038000241.
- S-adenosyl-L-methionine + zymosterol => fecosterol + S-adenosyl-L-homocysteine in the cytosol. Sterol 24-c-methyltransferase (EC 2.1.1.41), encoded by AO090120000217.
- fecosterol => episterol in the cytosol. C-8 sterol isomerase (EC 5.-.-.-), encoded by AO090005000338.
- episterol + NADPH + oxygen => 5,7,24(28)-ergostatrienol + NADP(+) in the cytosol. C-4 methyl sterol oxidase (EC 1.14.13.72), encoded by AO090003001475.
- 5,7,24(28)-ergostatrienol + NADPH + oxygen => 5,7,22,24(28)-ergostatetraenol + NADP(+) in the cytosol. Sterol C-22 desaturase (EC 1.14.14.-), encoded by AO090020000596.
- 5,7,22,24(28)-ergostatetraenol + NADPH => ergosterol + NADP(+) in the cytosol. c-24(28) sterol reductase (EC 1.3.1.71), encoded by AO090009000580.
- 5,7,22,24(28)-ergostatetraenol + NADPH => ergosterol + NADP(+) in the cytosol. c-24(28) sterol reductase (EC 1.3.1.71), encoded by AO090009000580.
- 5,7,22,24(28)-ergostatetraenol + NADPH => ergosterol + NADP(+) in the cytosol. c-24(28) sterol reductase (EC 1.3.1.71), encoded by AO090009000580.
- episterol + NADPH + oxygen => 5,7,24(28)-ergostatrienol + NADP(+) in the cytosol. C-4 methyl sterol oxidase (EC 1.14.13.72), encoded by AO090003000625.
- episterol + NADPH + oxygen => 5,7,24(28)-ergostatrienol + NADP(+) in the cytosol. C-4 methyl sterol oxidase (EC 1.14.13.72), encoded by AO090003000625.
- S-adenosyl-L-methionine + zymosterol => fecosterol + S-adenosyl-L-homocysteine in the cytosol. Sterol 24-c-methyltransferase (EC 2.1.1.41), encoded by AO090120000217.
- 4alpha-methylzymosterol + 3 oxygen => intermediate zymosterol I in the cytosol. C-4 methyl sterol oxidase (EC 1.14.13.72), encoded by AO090003000625.
- 4alpha-methylzymosterol + 3 oxygen => intermediate zymosterol I in the cytosol. C-4 methyl sterol oxidase (EC 1.14.13.72), encoded by AO090003000625.
- 14-demethyllanosterol + 3 oxygen => intermediate methylzymosterol I in the cytosol. C-4 methyl sterol oxidase (EC 1.14.13.72), encoded by AO090003000625.
- 14-demethyllanosterol + 3 oxygen => intermediate methylzymosterol I in the cytosol. C-4 methyl sterol oxidase (EC 1.14.13.72), encoded by AO090003000625.
- 4,4-dimethylcholesta-8,14,24-trienol + NADPH => 14-demethyllanosterol + NADP(+) in the cytosol. C-14 sterol reductase (EC 1.3.1.70), encoded by AO090120000280.
- lanosterol [cytosol] + oxygen [cytosol] + FADH2 [mitochondrion] => 4,4-dimethylcholesta-8,14,24-trienol [cytosol] + FAD [mitochondrion]. Sterol 14-demethylase (EC 1.14.13.70), encoded by AO090038000342.
- lanosterol [cytosol] + oxygen [cytosol] + FADH2 [mitochondrion] => 4,4-dimethylcholesta-8,14,24-trienol [cytosol] + FAD [mitochondrion]. Sterol 14-demethylase (EC 1.14.13.70), encoded by AO090038000342.
- (S)-2,3-epoxysqualene => lanosterol in the cytosol. Oxidosqualene lanosterol cyclase (EC 5.4.99.7), encoded by AO090038000632.
- (S)-2,3-epoxysqualene => lanosterol in the cytosol. Oxidosqualene lanosterol cyclase (EC 5.4.99.7), encoded by AO090010000564.